A KEGG organism pathway
Organism: Zalophus californianus (California sea lion) (Eukaryotes > Animals > Mammals > Carnivora)
Projected from a reference pathway through KEGG orthologs, so not all of it need apply to this organism.

Interactions and regulation (reference wiring, genes placed by orthology):
* Key: -> activation, -| inhibition, => induced expression, =| repressed expression, --- binding, -+- dissociation, ..> indirect effect, -/- lost interaction, ... state change.
* HGS --- TSG101
* PPIA group (PPIA, 113909732 [PPIA], 113912184 [PPIA], 113920417 [PPIA], 113923110 [PPIA], 113930448 [PPIA], 113933242 [PPIA], 113939042 [PPIA]) --- TNPO3
* TNPO3 --- CPSF7/CPSF6/113936184 [CPSF6_7]
* CPSF7/CPSF6/113936184 [CPSF6_7] --- TNPO3
* TNPO3 --- PPIA group
* RAN/113922316 [RAN]/113925634 [RAN] --- XPO1
* AFF4 --- CDK9; CCNT2/CCNT1; ELL3 group (ELL3, ELL, ELL2, 113930918 [ELL]); MLLT1/MLLT3
* CDK9 phosphorylates NELFA/NELFB/NELFCD and SUPT4H1/SUPT5H

Genes:
* FURIN (113909113): furin [K01349; EC 3.4.21.75]
* CDK9 (113935034): cyclin-dependent kinase 9 [K02211; EC 2.7.11.22, 2.7.11.23]
* 113909732: peptidyl-prolyl cis-trans isomerase A-like [K03767; EC 5.2.1.8]
* PPIA (113910918): peptidyl-prolyl cis-trans isomerase A [K03767; EC 5.2.1.8]
* 113912184: LOW QUALITY PROTEIN: peptidyl-prolyl cis-trans isomerase A-like [K03767; EC 5.2.1.8]
* 113920417: peptidyl-prolyl cis-trans isomerase A-like [K03767; EC 5.2.1.8]
* 113923110: peptidyl-prolyl cis-trans isomerase A-like [K03767; EC 5.2.1.8]
* 113930448: peptidyl-prolyl cis-trans isomerase A-like [K03767; EC 5.2.1.8]
* 113933242: peptidyl-prolyl cis-trans isomerase A-like [K03767; EC 5.2.1.8]
* 113939042: peptidyl-prolyl cis-trans isomerase A-like [K03767; EC 5.2.1.8]
* 113918767: C-C chemokine receptor type 5 isoform X1 [K04180]
* CXCR4 (113919282): C-X-C chemokine receptor type 4 isoform X1 [K04189]
* EP300 (113921697): histone acetyltransferase p300 isoform X1 [K04498; EC 2.3.1.48]
* CREBBP (113931903): CREB-binding protein isoform X1 [K04498; EC 2.3.1.48]
* KAT2A (113908255): histone acetyltransferase KAT2A isoform X1 [K06062; EC 2.3.1.48]
* KAT2B (113917150): histone acetyltransferase KAT2B isoform X1 [K06062; EC 2.3.1.48]
* CD4 (113922007): T-cell surface glycoprotein CD4 [K06454]
* BST2 (113915788): bone marrow stromal cell antigen 2 [K06731]
* RAN (113913050): GTP-binding nuclear protein Ran isoform X1 [K07936]
* 113922316: GTP-binding nuclear protein Ran [K07936]
* 113925634: GTP-binding nuclear protein Ran [K07936]
* PIN1 (113917158): peptidyl-prolyl cis-trans isomerase NIMA-interacting 1 [K09578; EC 5.2.1.8]
* MAP1A (113910003): microtubule-associated protein 1 [K10429]
* MAP1S (113918299): microtubule-associated protein 1 [K10429]
* MAP1B (113928732): microtubule-associated protein 1 [K10429]
* SMARCB1 (113913179): SWI/SNF-related matrix-associated actin-dependent regulator of chromatin subfamily B member 1 isoform X1 [K11648]
* RANBP2 (113938313): E3 SUMO-protein ligase RanBP2 isoform X1 [K12172; EC 2.3.2.-]
* HGS (113939768): hepatocyte growth factor-regulated tyrosine kinase substrate [K12182]
* TSG101 (113914403): ESCRT-I complex subunit TSG101 [K12183]
* CHMP4A (113910430): charged multivesicular body protein 4A/B [K12194]
* CHMP4B (113938207): charged multivesicular body protein 4A/B [K12194]
* CHMP6 (113939656): charged multivesicular body protein 6 [K12195]
* 113911395: LOW QUALITY PROTEIN: vacuolar protein sorting-associated protein 4A-like [K12196]
* VPS4B (113912801): LOW QUALITY PROTEIN: vacuolar protein sorting-associated protein 4B [K12196]
* VPS4A (113935986): vacuolar protein sorting-associated protein 4A isoform X2 [K12196]
* PDCD6IP (113916615): programmed cell death 6-interacting protein [K12200]
* XPO1 (113937668): exportin-1 [K14290]
* NUP153 (113926372): nuclear pore complex protein Nup153 isoform X1 [K14296]
* CPSF7 (113913941): cleavage and polyadenylation specificity factor subunit 6/7 [K14398]
* CPSF6 (113923080): cleavage and polyadenylation specificity factor subunit 6/7 [K14398]
* 113936184: cleavage and polyadenylation specificity factor subunit 6/7 [K14398]
* MX1 (113916706): interferon-induced GTP-binding protein Mx1 [K14754]
* MX2 (113916707): interferon-induced GTP-binding protein Mx2 [K14754]
* SUPT4H1 (113908249): transcription elongation factor SPT4 [K15171]
* SUPT5H (113936196): transcription elongation factor SPT5 [K15172]
* NELFA (113924427): negative elongation factor A [K15179]
* NELFB (113934601): negative elongation factor B [K15180]
* NELFCD (113937567): negative elongation factor C/D [K15181]
* ELL3 (113908902): RNA polymerase II elongation factor ELL [K15183]
* ELL (113916924): RNA polymerase II elongation factor ELL [K15183]
* ELL2 (113929092): RNA polymerase II elongation factor ELL [K15183]
* 113930918: RNA polymerase II elongation factor ELL [K15183]
* AFF4 (113929929): AF4/FMR2 family member 4 [K15185]
* MLLT1 (113917555): YEATS domain-containing protein 1/3 [K15187]
* MLLT3 (113935003): YEATS domain-containing protein 1/3 [K15187]
* CCNT2 (113919529): cyclin T [K15188]
* CCNT1 (113922230): cyclin T [K15188]
* TNPO3 (113911272): transportin-3 isoform X1 [K15436]
* BICD1 (113923015): protein bicaudal D [K18739]
* BICD2 (113934719): protein bicaudal D [K18739]
* APOBEC3B (113921548): C->U-editing enzyme APOBEC3 [K18750; EC 3.5.4.-]
* SAMHD1 (113937493): deoxynucleoside triphosphate triphosphohydrolase SAMHD1 [K22544; EC 3.1.5.-]
* PSIP1 (113934041): PC4 and SFRS1-interacting protein [K25057]
* SERINC5 (113928972): serine incorporator 5 [K25655]
* SERINC3 (113937560): serine incorporator 3 [K25661]
* FEZ1 (113914906): fasciculation and elongation protein zeta-1 [K25663]
* MDFIC (113911354): MyoD family inhibitor domain-containing protein [K27688]

This pathway is Viral life cycle - HIV-1 - Zalophus californianus (California sea lion).
KEGG pathway zca03250
Class: Genetic Information Processing > Information processing in viruses
